Tistrella bauzanensis L16

Carbohydrate-active enzymes of this genome, by CAZy family (locus or protein name [GenBank protein]).
Taxonomy ID: 657419
Lineage: cellular organisms; Bacteria; Pseudomonadati; Pseudomonadota; Alphaproteobacteria; Geminicoccales; Geminicoccaceae; Tistrella
Glycoside Hydrolases (GH) in 21 proteins; GlycosylTransferases (GT) in 36 proteins; Carbohydrate Esterases (CE) in 1 proteins; Carbohydrate-Binding Modules (CBM) in 4 proteins

GH3 (1): P7L64_14195 (NagZ) [XEY03061.1]
GH8 (1): P7L64_16010 [XEX99177.1]
GH13 (3): P7L64_03750 (TreY) [XEX98807.1]; P7L64_09895 [XEY02257.1]; P7L64_03725 (TreS) [XEX98804.1]
GH17 (1): P7L64_11630 [XEY02586.1]
GH17+GT2 (1): P7L64_11590 [XEY02578.1]
GH23 (3): P7L64_06850 [XEY01690.1]; P7L64_12400 [XEY02728.1]; P7L64_24090 [XEY00672.1]
GH73 (1): P7L64_15020 [XEY03212.1]
GH77 (1): P7L64_03745 (MalQ) [XEX98806.1]
GH102 (1): P7L64_24820 [XEY00810.1]
GH103 (1): P7L64_13480 [XEY02933.1]
GH108 (1): P7L64_07685 [XEY01844.1]
GHnc (2): P7L64_25875 [XEY01004.1]; P7L64_19545 [XEX99827.1]
GHnc+GH13 (1): P7L64_03720 [XEX98803.1]
GT1 (3): P7L64_06730 [XEY01670.1]; P7L64_14875 [XEY03186.1]; P7L64_14855 [XEY03182.1]
GT2 (3): P7L64_16000 (BcsA) [XEX99175.1]; P7L64_06820 [XEY01684.1]; P7L64_21615 [XEY00216.1]
GT4 (13): P7L64_20395 [XEX99984.1]; P7L64_20420 [XEX99989.1]; P7L64_01285 (fragment) [XEX98695.1]; P7L64_14865 [XEY03184.1]; P7L64_20385 [XEX99982.1]; P7L64_14860 [XEY03183.1]; P7L64_24385 [XEY00726.1]; P7L64_16460 [XEX99261.1]; P7L64_12655 [XEY02774.1]; P7L64_23455 [XEY00556.1]; P7L64_16465 [XEX99262.1]; P7L64_20390 [XEX99983.1]; P7L64_03810 [XEX98817.1]
GT9 (3): P7L64_23450 [XEY00555.1]; P7L64_06250 [XEY01581.1]; P7L64_16470 [XEX99263.1]
GT19 (1): P7L64_12260 (LpxB) [XEY02700.1]
GT20 (2): P7L64_09880 (GgpS) [XEY02255.1]; P7L64_03700 [XEX98799.1]
GT26 (1): P7L64_13770 [XEY02984.1]
GT28 (1): P7L64_17890 (MurG) [XEX99525.1]
GT30 (1): P7L64_20865 [XEY00077.1]
GT51 (3): P7L64_22235 (MtgA) [XEY00338.1]; P7L64_09630 [XEY02207.1]; P7L64_04430 [XEY01236.1]
GT119 (2): P7L64_07660 (RodA) [XEY01840.1]; P7L64_17895 [XEX99526.1]
GTnc (2): P7L64_19285 [XEX99779.1]; P7L64_20415 [XEX99988.1]
CE11 (1): P7L64_17855 (LpxC) [XEX99519.1]
CBM48+GH13 (2): P7L64_03740 (TreZ) [XEX99087.1]; P7L64_03730 (GlgB) [XEX98805.1]
CBM50 (1): P7L64_15745 [XEX99128.1]
CBM50+CBM50 (1): P7L64_14035 [XEY03031.1]